Gluconeogenesis in Zunongwangia profunda SM-A87

Genome GCF_000023465.1 (Bacteroidota); 2 of 6 orthologous groups present.

- PckA, Phosphoenolpyruvate carboxykinase, ATP-dependent (COG1866; EC 4.1.1.49): ZPR_RS01750 (WP_013069874.1, 526 aa), ZPR_RS02325 (WP_041578564.1, 537 aa), ZPR_RS06470 (WP_013070844.1, 542 aa)
- Fbp, Fructose-1,6-bisphosphatase (COG0158; EC 3.1.3.11): ZPR_RS02245 (WP_013069979.1, 336 aa)
Not found in this genome: PpsA (COG0574), PckG (COG1274), FbpC (COG3855), SuhB (COG0483)
